Chlorella Ohadii GEM (fayazsoleymani/c_ohadii_GEM): L-arginine biosynthesis IV (archaebacteria)
Organism: Chlorella ohadii
4 reactions and 6 genes.
The model file names no subsystems; reactions are grouped by the subsystem or pathway that their identifiers have in BiGG, VMH, KEGG or MetaCyc, so a group may be only a fragment of its pathway.

1. arginosuccinate synthetase;argininosuccinate synthase, EC 6.3.4.5
   L-citrulline + ATP + L-aspartate -> L-arginino-succinate + H+ + AMP + diphosphate  (chloroplast)
   Genes: KAI7836327.1 or KAI7836328.1

2. ornithine carbamoyltransferase;L-ornithine carbamoyltransferase;ornithine carbamoyltransferase, catabolic, EC 2.1.3.3
   carbamoyl phosphate [mitochondrion] + L-ornithine [mitochondrion] + 4.64741e-06 prot_KAI7845688.1 [0] -> H+ [mitochondrion] + phosphate [mitochondrion] + L-citrulline [mitochondrion]
   Genes: KAI7841699.1

3. [LysW]-L-glutamate 5-phosphate reductase, EC 1.2.1.106
   LysW-L-glutamate-5-phosphate + H+ + NADPH -> LysW-L-glutamate-5-semialdehyde + phosphate + NADP+  (chloroplast)
   Genes: KAI7844703.1

4. carbamoyl-phosphate synthetase;glutamine-dependent carbamoyl-phosphate synthase;carbamoyl-phosphate synthase (glutamine-hydrolysing);carbamoyl phosphate synthase;carbamoyl phosphate synthetase, EC 6.3.5.5
   H2O [cytoplasm] + 2 ATP [cytoplasm] + L-glutamine [cytoplasm] + hydrogencarbonate [cytoplasm] -> pmet_CARBPSYN-RXN [0]
   Genes: KAI7835730.1 and KAI7841584.1 Closed in the default model.